MapMan bin: RNA biosynthesis > transcriptional activation > WRKY transcription factor
Species: Arabidopsis thaliana
Database: MapMan bin assignment (Mercator4 X4, Ensembl Plants 39)
Identifier: 15.7.22
Parent bin: RNA biosynthesis > transcriptional activation

Genes assigned to this bin (71):
- WRKY58 (WRKY DNA-binding protein 58)
- WRKY11 (WRKY DNA-binding protein 11)
- WRKY57 (WRKY DNA-binding protein 57)
- TTG2 (WRKY family transcription factor family protein)
- WRKY30 (WRKY DNA-binding protein 30)
- WRKY27 (WRKY DNA-binding protein 27)
- WRKY26 (WRKY DNA-binding protein 26)
- WRKY60 (WRKY DNA-binding protein 60)
- WRKY25 (WRKY DNA-binding protein 25)
- WRKY15 (WRKY DNA-binding protein 15)
- WRKY75 (WRKY DNA-binding protein 75)
- WRKY13 (WRKY DNA-binding protein 13)
- WRKY34 (WRKY DNA-binding protein 34)
- WRKY17 (WRKY DNA-binding protein 17)
- WRKY66 (WRKY DNA-binding protein 66)
- WRKY65 (WRKY DNA-binding protein 65)
- WRKY61 (WRKY DNA-binding protein 61)
- WRKY8 (WRKY DNA-binding protein 8)
- WRKY71 (WRKY DNA-binding protein 71)
- WRKY33 (WRKY DNA-binding protein 33)
- RRS1 (Disease resistance protein (TIR-NBS-LRR class))
- WRKY6 (WRKY family transcription factor)
- WRKY51 (WRKY DNA-binding protein 51)
- WRKY69 (WRKY DNA-binding protein 69)
- WRKY4 (WRKY DNA-binding protein 4)
- WRKY19 (protein kinase family protein)
- WRKY54 (WRKY DNA-binding protein 54)
- WRKY38 (WRKY DNA-binding protein 38)
- WRKY74 (WRKY DNA-binding protein 74)
- WRKY28 (WRKY DNA-binding protein 28)
- WRKY9 (WRKY DNA-binding protein 9)
- WRKY46 (WRKY DNA-binding protein 46)
- ABO3 (ABA overly sensitive mutant 3)
- WRKY24 (WRKY DNA-binding protein 24)
- WRKY3 (WRKY DNA-binding protein 3)
- WRKY23 (WRKY DNA-binding protein 23)
- WRKY32 (WRKY DNA-binding protein 32)
- WRKY43 (WRKY DNA-binding protein 43)
- WRKY7 (WRKY DNA-binding protein 7)
- WRKY55 (WRKY DNA-binding protein 55)
- WRKY70 (WRKY DNA-binding protein 70)
- WRKY42 (WRKY family transcription factor)
- WRKY72 (WRKY DNA-binding protein 72)
- WRKY64 (WRKY DNA-binding protein 64)
- WRKY20 (WRKY family transcription factor family protein)
- WRKY47 (WRKY family transcription factor)
- WRKY41 (WRKY family transcription factor)
- WRKY50 (WRKY DNA-binding protein 50)
- WRKY45 (WRKY DNA-binding protein 45)
- WRKY56 (WRKY DNA-binding protein 56)
- WRKY49 (WRKY DNA-binding protein 49)
- WRKY10 (WRKY DNA-binding protein 10)
- WRKY53 (WRKY family transcription factor)
- WRKY48 (WRKY DNA-binding protein 48)
- WRKY39 (WRKY DNA-binding protein 39)
- WRKY14 (WRKY DNA-binding protein 14)
- WRKY36 (WRKY DNA-binding protein 36)
- ZAP1 (zinc-dependent activator protein-1)
- WRKY29 (WRKY family transcription factor)
- WRKY31 (WRKY DNA-binding protein 31)
- WRKY35 (WRKY DNA-binding protein 35)
- WRKY22 (WRKY family transcription factor)
- WRKY40 (WRKY DNA-binding protein 40)
- WRKY62 (WRKY DNA-binding protein 62)
- TTR1 (Disease resistance protein (TIR-NBS-LRR class))
- WRKY2 (WRKY DNA-binding protein 2)
- WRKY68 (WRKY family transcription factor)
- WRKY67 (WRKY DNA-binding protein 67)
- WRKY18 (WRKY DNA-binding protein 18)
- WRKY59 (WRKY DNA-binding protein 59)
- WRKY21 (WRKY DNA-binding protein 21)
